Pathway: O-Antigen nucleotide sugar biosynthesis - Euhalothece natronophila
KEGG pathway enn00541
Organism: Euhalothece natronophila (Prokaryotes > Bacteria > Cyanobacteriota > Euhalothece)
Derived from the reference map by orthology, which does not show that the pathway is active here.
Class: Metabolism > Glycan biosynthesis and metabolism

The O-antigen is a repetitive glycan polymer with a repeat unit of two to six sugar residues, and comprises the outermost and immunogenic domain of the lipopolysaccharide (map00540). Most of the sugar residues are derived from nucleotide sugars and the genes for their biosynthesis seem to be well conserved among Gram-negative bacterial species. They include UDP-sugars synthesized from Glc-1P via UDP-Glc or from GlcNAc-1P via UDP-GlcNAc, GDP-sugars synthesized from Fru-6P via GDP-Man, and dTDP-sugars and CDP-sugars synthesized from Glc-1P via dTDP-Glc and CDP-Glc, respectively. CMP-sugars are also synthesized from UDP-GlcNAc. The O-antigen nucleotide sugar biosynthesis genes often form gene clusters with glycosyltransferase genes and other processing genes such as for translocation and polymerization.

## dTDP-L-Rha biosynthesis, Glc-1P => dTDP-L-Rha (module M00793, complete in this genome)
1. D-Glucose 1-phosphate => dTDP-glucose. dTTP + D-Glucose 1-phosphate <=> Diphosphate + dTDP-glucose (R02328, EC 2.7.7.24). Catalysed by glucose-1-phosphate thymidylyltransferase: rfbA (FRE64_01060).
2. dTDP-glucose => dTDP-4-oxo-6-deoxy-D-glucose. dTDP-glucose <=> dTDP-4-oxo-6-deoxy-D-glucose + H2O (R06513, EC 4.2.1.46). Catalysed by dTDP-glucose 4,6-dehydratase: rfbB (FRE64_01045).
3. dTDP-4-oxo-6-deoxy-D-glucose <=> dTDP-4-dehydro-beta-L-rhamnose (R06514, EC 5.1.3.13). Catalysed by dTDP-4-dehydrorhamnose 3,5-epimerase: rfbC (FRE64_01055).
4. dTDP-4-dehydro-beta-L-rhamnose => dTDP-L-rhamnose. dTDP-L-rhamnose + NADP+ <=> dTDP-4-dehydro-beta-L-rhamnose + NADPH + H+ (R02777, EC 1.1.1.133). Catalysed by dTDP-4-dehydrorhamnose reductase: rfbD (FRE64_01050).

## GDP-L-Fuc biosynthesis, GDP-Man => GDP-L-Fuc (module M01016, complete in this genome)
1. GDP-mannose => GDP-4-dehydro-6-deoxy-D-mannose. GDP-mannose <=> GDP-4-dehydro-6-deoxy-D-mannose + H2O (R00888, EC 4.2.1.47). Catalysed by GDPmannose 4,6-dehydratase: gmd (FRE64_15090).
2. GDP-4-dehydro-6-deoxy-D-mannose => GDP-L-fucose. GDP-L-fucose + NADP+ <=> GDP-4-dehydro-6-deoxy-D-mannose + NADPH + H+ (R05692, EC 1.1.1.271). Catalysed by GDP-L-fucose synthase: FRE64_15085.

## Further reactions
UDP-glucose => UDP-glucuronate. UDP-glucose + H2O + 2 NAD+ <=> UDP-glucuronate + 2 NADH + 2 H+ (R00286, EC 1.1.1.22). Catalysed by UDPglucose 6-dehydrogenase: FRE64_00340.
UDP-N-acetyl-alpha-D-glucosamine <=> UDP-N-acetyl-D-mannosamine (R00420, EC 5.1.3.14). Catalysed by UDP-N-acetylglucosamine 2-epimerase (non-hydrolysing): FRE64_04030.
D-Mannose 1-phosphate <=> GDP-mannose. GTP + D-Mannose 1-phosphate <=> Diphosphate + GDP-mannose (R00885, EC 2.7.7.13). Catalysed by mannose-1-phosphate guanylyltransferase: FRE64_07790.
N-Acetyl-alpha-D-glucosamine 1-phosphate => UDP-N-acetyl-alpha-D-glucosamine. UTP + N-Acetyl-alpha-D-glucosamine 1-phosphate <=> Diphosphate + UDP-N-acetyl-alpha-D-glucosamine (R00416, EC 2.7.7.23). Catalysed by bifunctional UDP-N-acetylglucosamine pyrophosphorylase / glucosamine-1-phosphate N-acetyltransferase: glmU (FRE64_01440).

## Other genes on the map
galE (FRE64_04525): UDP-glucose 4-epimerase GalE [K01784; EC 5.1.3.2]
FRE64_11625: cupin domain-containing protein [K01809; EC 5.3.1.8]
FRE64_10475: cupin domain-containing protein [K01809; EC 5.3.1.8]

## Compounds on the reference map, across all species
UDP-glucose; UDP-N-acetyl-alpha-D-glucosamine; UDP-alpha-D-galactose; D-Fructose 6-phosphate; GDP-mannose; D-Glucose 1-phosphate; CMP-N-acetylneuraminate; UDP-glucuronate; UDP-N-acetyl-D-galactosamine; N-Acetylneuraminate; D-Mannose 6-phosphate; GDP-L-fucose; CDP-glucose; UDP-D-galacturonate; D-Mannose 1-phosphate; N-Acetyl-D-mannosamine; dTDP-4-dehydro-beta-L-rhamnose; dTDP-glucose; UDP-N-acetyl-D-mannosamine; CDP-4-dehydro-6-deoxy-D-glucose; GDP-4-dehydro-6-deoxy-D-mannose; CDP-abequose; UDP-L-iduronate; GDP-6-deoxy-D-talose; GDP-6-deoxy-D-mannose; dTDP-6-deoxy-beta-L-talose; dTDP-L-rhamnose; CDP-3,6-dideoxy-D-glucose; CDP-3,6-dideoxy-D-mannose; UDP-alpha-D-galactofuranose; dTDP-4-amino-4,6-dideoxy-D-glucose; CDP-4-dehydro-3,6-dideoxy-D-glucose; dTDP-4-amino-4,6-dideoxy-D-galactose; N-Acetyl-alpha-D-glucosamine 1-phosphate; UDP-N-acetyl-2-amino-2-deoxy-D-glucuronate; UDP-2-acetamido-4-dehydro-2,6-dideoxyglucose; UDP-2-acetamido-4-amino-2,4,6-trideoxy-alpha-D-glucose; dTDP-4-acetamido-4,6-dideoxy-D-glucose; UDP-N-acetyl-D-mannosaminouronate; dTDP-D-fucose; dTDP-4-oxo-6-deoxy-D-glucose; dTDP-3-oxo-6-deoxy-D-glucose; dTDP-3-amino-3,6-dideoxy-D-glucose; UDP-N-acetyl-D-galactosaminuronic acid; CDP-4-dehydro-3,6-dideoxy-D-glucose epimer; CDP-ascarylose; UDP-2,3-diacetamido-2,3-dideoxy-alpha-D-glucuronate; UDP-2,3-diacetamido-2,3-dideoxy-alpha-D-mannuronate; UDP-2-acetamido-2,6-dideoxy-beta-L-arabino-hexos-4-ulose; dTDP-3-amino-3,6-dideoxy-alpha-D-galactopyranose; dTDP-3-dehydro-6-deoxy-alpha-D-galactopyranose; UDP-4-amino-4,6-dideoxy-N-acetyl-beta-L-altrosamine; UDP-2,4-bis(acetamido)-2,4,6-trideoxy-beta-L-altropyranose; 2,4-Bis(acetamido)-2,4,6-trideoxy-beta-L-altropyranose; Pseudaminic acid; CMP-pseudaminic acid; dTDP-3-acetamido-3,6-dideoxy-alpha-D-galactopyranose; UDP-2-acetamido-3-amino-2,3-dideoxy-alpha-D-glucuronate; UDP-2-acetamido-2-deoxy-alpha-D-ribo-hex-3-uluronate; dTDP-4-acetamido-4,6-dideoxy-alpha-D-galactose; GDP-4-dehydro-3,6-dideoxy-alpha-D-mannose; GDP-beta-L-colitose; GDP-4-amino-4,6-dideoxy-alpha-D-mannose; GDP-4-acetamido-4,6-dideoxy-alpha-D-mannose; dTDP-alpha-D-fucofuranose; UDP-2-acetamido-2,6-dideoxy-beta-L-talose; UDP-2-acetamido-2,6-dideoxy-beta-L-lyxo-4-hexulose; UDP-N-acetyl-beta-L-fucosamine; UDP-2-acetamido-2-deoxy-alpha-D-galacturonamide; UDP-2,3-dideoxy-2-acetamido-3-acetamidino-alpha-D-mannuronic acid; UDP-2-acetamido-4-(D-alanylamino)-2,4,6-trideoxy-alpha-D-glucopyranose; UDP-2-acetamido-4-(D-alanylamino)-2,4,6-trideoxy-alpha-D-mannopyranose; 2-Acetamido-4-(D-alanylamino)-2,4,6-trideoxy-D-mannopyranose; 5-N-Acetyl-7-N-(D-alanyl)-legionaminic acid; CMP-5-N-acetyl-7-N-(D-alanyl)-legionaminic acid; UDP-2,4-diacetamido-2,4,6-trideoxy-beta-L-idose; UDP-2,4-diacetamido-2,4,6-trideoxy-beta-L-gulose; 2,4-Diacetamido-2,4,6-trideoxy-beta-L-gulose; 5,7-Diacetamido-3,5,7,9-tetradeoxy-L-glycero-D-galacto-non-2-ulosonic acid; CMP-5,7-diacetamido-3,5,7,9-tetradeoxy-L-glycero-D-galacto-non-2-ulosonic acid; dTDP-3-acetamido-3,6-dideoxy-alpha-D-glucose; UDP-2-acetamido-2,6-dideoxy-beta-L-mannose; UDP-2-acetamido-2,6-dideoxy-beta-L-glucose; UDP-2-acetamido-2,6-dideoxy-alpha-D-galactose; UDP-2-acetamido-2,6-dideoxy-alpha-D-glucose; UDP-2,6-dideoxy-2-acetamidino-beta-L-galactose; UDP-4-amino-4,6-dideoxy-N-acetyl-beta-L-idosamine; GDP-N-formyl-alpha-D-perosamine; UDP-2-acetamido-4-amino-2,4,6-trideoxy-D-galactose; UDP-2-acetamido-2-deoxy-L-altruronic acid

## Modules complete in this genome
dTDP-L-Rha biosynthesis, Glc-1P => dTDP-L-Rha (M00793)
GDP-L-Fuc biosynthesis, GDP-Man => GDP-L-Fuc (M01016)

## Related pathways
Amino sugar and nucleotide sugar metabolism
